(R,R)-butane-2,3-diol biosynthesis in Enterococcus ureasiticus

Class: Polyol metabolism. Proteins placed by automatic annotation (unreviewed entries).

Sub-pathway: (R,R)-butane-2,3-diol from pyruvate
Step 2 of 3: acetolactate decarboxylase (EC 4.1.1.5). Genes: BCR21_10605 (A0A1E5GDG5)
  (2S)-2-acetolactate + H(+) = (R)-acetoin + CO2 [RHEA:21580]
